External stimuli response > temperature > cold response > ICE-CBF cold acclimation transcriptional cascade
Zea mays, MapMan bin assignment (MapMan store resource 537)

Identifier: 26.4.3.4
Parent bin: External stimuli response > temperature > cold response
Child terms with annotated genes: External stimuli response > temperature > cold response > ICE-CBF cold acclimation transcriptional cascade > transcription factor (ICE1/2) (3)

External stimuli response > temperature > cold response > ICE-CBF cold acclimation transcriptional cascade > transcription factor (ICE1/2) (3):
LOC100193144, LOC103648024, LOC103652960
